One subsystem of 16bestgem Fucus serratus MALE, a genome-scale metabolic model of Fucus serratus: 3 reactions and 6 genes.

1. 2.7.8.11-RXN
   a CDP-diacylglycerol + myo-inositol => a 1-phosphatidyl-1D-myo-inositol + CMP + H+  (cytosol)
   Genes: (F_serratus_M_contig355_11377_1) or (F_serratus_M_contig1866_5313_1) or (F_serratus_M_contig1866_5313_1 and F_serratus_M_contig355_11377_1)

2. CDP-diacylglycerol-L-serine O-phosphatidyltransferase
   a CDP-diacylglycerol + L-serine => CMP + a phosphatidylserine + H+  (cytosol)
   Genes: (F_serratus_M_contig310_10072_1) or (F_serratus_M_contig966_20978_1)

3. L-1-phosphatidylethanolamine:L-serine phosphatidyltransferase
   a phosphatidylethanolamine + L-serine <=> a phosphatidylserine + ethanolamine  (cytosol)
   Genes: (F_serratus_M_contig310_10072_1) or (F_serratus_M_contig978_21077_1) or (F_serratus_M_contig99_21202_1)

Genes: F_serratus_M_contig355_11377_1, F_serratus_M_contig1866_5313_1, F_serratus_M_contig310_10072_1, F_serratus_M_contig966_20978_1, F_serratus_M_contig978_21077_1, F_serratus_M_contig99_21202_1

Subsystem: superpathway of phospholipid biosynthesis II (plants)